GMP biosynthesis in Lupinus angustifolius

Class: Purine metabolism. Proteins placed by automatic annotation (unreviewed entries).

Sub-pathway: GMP from XMP (L-Gln route)
Step 1 of 1: GMP synthase (glutamine-hydrolyzing) (EC 6.3.5.2). Genes: TanjilG_24528 (A0A1J7I519)
  XMP + L-glutamine + ATP + H2O = GMP + L-glutamate + AMP + diphosphate + 2 H(+) [RHEA:11680]
